# protein > aa activation > valine-tRNA ligase

Organism: Eucalyptus grandis
Source: MapMan bin assignment (MapMan 3, Phytozome 201)

Genes assigned to this bin (2):
- EUGRSUZ_F04425
- LOC104451001 (valine--tRNA ligase, mitochondrial 1)

Identifier: 29.1.9
Parent bin: protein > aa activation
